Vitamin B12 metabolism in Klebsiella pneumoniae ERR2221116
Subsystem of AGORA2 Klebsiella pneumoniae ERR2221116, a genome-scale metabolic model of Klebsiella pneumoniae ERR2221116, version 2.01. It holds 31 reactions and 17 genes.
Reactions are grouped by the subsystem they have in other AGORA2 strains.

1. Cobinamide adenyltransferase, EC 2.5.1.17
   ATP + Cobinamide + H+ <=> Adenosyl cobinamide + triphosphate(5-)  (cytoplasm)
   Genes: ERR2221116.contigs.RAST.CDS.2281

2. Adenosyl cobinamide kinase, EC 2.7.1.156
   Adenosyl cobinamide + ATP => Adenosyl cobinamide phosphate + ADP + H+  (cytoplasm)
   Genes: ERR2221116.contigs.RAST.CDS.1741

3. Adenosyl cobinamide phosphate guanyltransferase, EC 2.7.1.156
   Adenosyl cobinamide phosphate + GTP + H+ => Adenosine-GDP-cobinamide + Diphosphate  (cytoplasm)
   Genes: ERR2221116.contigs.RAST.CDS.1741

4. Adenosylcobalamin 5-phosphate synthase, EC 3.1.3.73
   Adenosine-GDP-cobinamide + N1-(alpha-D-ribosyl)-5,6-dimethylbenzimidazole => Adenosylcobalamin + GMP + H+  (cytoplasm)
   Genes: ERR2221116.contigs.RAST.CDS.4256

5. cob(I)alamin adenosyltransferase, EC 2.5.1.17
   ATP + Cob(I)alamin + H+ <=> Adenosylcobalamin + triphosphate(5-)  (cytoplasm)

6. Adenosyl cobinamide kinase (GTP), EC 2.7.1.156
   Adenosyl cobinamide + GTP => Adenosyl cobinamide phosphate + GDP + H+  (cytoplasm)
   Genes: ERR2221116.contigs.RAST.CDS.1741

7. NADH cobIIalamin oxidoreductase, EC 1.16.1.4
   2 Cob(I)alamin + H+ + NAD+ <=> 2 Cob(II)alamin + NADH  (cytoplasm)
   Genes: ERR2221116.contigs.RAST.CDS.1705

8. precorrin-8X methylmutase, EC 5.4.1.2
   cobalt-precorrin 8 <=> Cobyrinate  (cytoplasm)
   Genes: ERR2221116.contigs.RAST.CDS.1726

9. Oxygen Independent coproporphyrinogen-III oxidase, EC 1.3.99.22
   2 S-Adenosyl-L-methionine + Coproporphyrinogen III => 2 CO2 + 2 5-Deoxyadenosine + 2 L-methionine + Protoporphyrinogen IX  (cytoplasm)
   Genes: ERR2221116.contigs.RAST.CDS.337

10. protoporphyrinogen oxidase (anaerobic), EC 1.3.3.4
   3 Fumarate + Protoporphyrinogen IX => Protoporphyrin + 3 Succinate  (cytoplasm)
   Genes: ERR2221116.contigs.RAST.CDS.250

11. cob(II)yrinic acid a,c-diamide reductase, EC 1.16.8.1
   2 Cob(II)yrinate a,c diamide + NADH => 2 Cob(I)yrinate a,c diamide + H+ + NAD+  (cytoplasm)

12. cob(I)yrinic acid a,c-diamide adenosyltransferase, EC 2.5.1.17
   ATP + Cob(I)yrinate a,c diamide + H+ => Adenosyl cobyrinate diamide + triphosphate(5-)  (cytoplasm)
   Genes: ERR2221116.contigs.RAST.CDS.2281

13. adenosylcobyric acid synthase (glutamine-hydrolysing), EC 6.3.5.10
   Adenosyl cobyrinate diamide + 4 ATP + 4 L-glutamine + 4 H2O => adenosyl-cobyric acid + 4 ADP + 4 L-glutamate + 4 H+ + 4 phosphate  (cytoplasm)
   Genes: ERR2221116.contigs.RAST.CDS.1740

14. adenosylcobinamide-phosphate synthase, EC 6.3.1.10
   adenosyl-cobyric acid + 1-Aminopropan-2-ol + ATP => Adenosyl cobinamide + ADP + H+ + phosphate  (cytoplasm)
   Genes: ERR2221116.contigs.RAST.CDS.1725

15. adenosylcobinamide-phosphate synthase, EC 6.3.1.10
   adenosyl-cobyric acid + D-1-Aminopropan-2-ol O-phosphate + ATP => Adenosyl cobinamide phosphate + ADP + H+ + phosphate  (cytoplasm)
   Genes: ERR2221116.contigs.RAST.CDS.1725

16. L threonine kinase, EC 2.7.1.177
   ATP + L-threonine => ADP + H+ + L-Threonine O-3-phosphate  (cytoplasm)

17. threonine-phosphate decarboxylase, EC 4.1.1.81
   H+ + L-Threonine O-3-phosphate => D-1-Aminopropan-2-ol O-phosphate + CO2  (cytoplasm)
   Genes: ERR2221116.contigs.RAST.CDS.1699

18. precorrin-3B C17-methyltransferase, EC 2.1.1.131
   S-Adenosyl-L-methionine + Precorrin 3B => S-Adenosyl-L-homocysteine + 3 H+ + Precorrin 4  (cytoplasm)
   Genes: ERR2221116.contigs.RAST.CDS.1732

19. S adenosyl L methionine precorrin 1 C methyltransferase
   S-Adenosyl-L-methionine + Precorrin 1 <=> S-Adenosyl-L-homocysteine + dihydrosirohydrochlorin  (cytoplasm)
   Genes: ERR2221116.contigs.RAST.CDS.1922 or ERR2221116.contigs.RAST.CDS.1375

20. S adenosyl L methionine uroporphyrinogen III C methyltransferase
   S-Adenosyl-L-methionine + Uroporphyrinogen III <=> S-Adenosyl-L-homocysteine + H+ + Precorrin 1  (cytoplasm)
   Genes: ERR2221116.contigs.RAST.CDS.1922 or ERR2221116.contigs.RAST.CDS.1375

21. precorrin-2 C20-methyltransferase, EC 2.1.1.130
   S-Adenosyl-L-methionine + dihydrosirohydrochlorin => S-Adenosyl-L-homocysteine + H+ + Precorrin 3 A  (cytoplasm)
   Genes: ERR2221116.contigs.RAST.CDS.1735

22. sirohydrochlorin dehydrogenase (NAD), EC 1.3.1.76, 2.1.1.107
   dihydrosirohydrochlorin + NAD+ => H+ + NADH + sirohydrochlorin  (cytoplasm)

23. sirohydrochlorin cobaltochelatase, irreversible, EC 4.99.1.3
   Co2+ + sirohydrochlorin => cobalt-precorrin 2 + H+  (cytoplasm)
   Genes: ERR2221116.contigs.RAST.CDS.1734

24. precorrin-2 C20-methyltransferase, EC 2.1.1.130
   S-Adenosyl-L-methionine + cobalt-precorrin 2 => S-Adenosyl-L-homocysteine + cobalt-precorrin 3 + H+  (cytoplasm)
   Genes: ERR2221116.contigs.RAST.CDS.1735

25. precorrin-3B C17-methyltransferase, EC 2.1.1.131
   S-Adenosyl-L-methionine + cobalt-precorrin 3 => S-Adenosyl-L-homocysteine + cobalt-precorrin 4  (cytoplasm)
   Genes: ERR2221116.contigs.RAST.CDS.1732

26. precorrin-4 C11-methyltransferase, EC 2.1.1.133
   S-Adenosyl-L-methionine + cobalt-precorrin 4 => S-Adenosyl-L-homocysteine + cobalt-precorrin 5 + H+  (cytoplasm)
   Genes: ERR2221116.contigs.RAST.CDS.1730

27. precorrin-5 C1-methyltransferase, EC 2.1.1.-
   S-Adenosyl-L-methionine + cobalt-precorrin 5 + H2O => Acetaldehyde + S-Adenosyl-L-homocysteine + cobalt-precorrin 6 + H+  (cytoplasm)

28. sirohydrochlorin ferrochelatase, EC 2.1.1.107, 1.3.1.76, 4.99.1.4
   Fe2+ + sirohydrochlorin => 3 H+ + Siroheme  (cytoplasm)
   Genes: ERR2221116.contigs.RAST.CDS.1375 or ERR2221116.contigs.RAST.CDS.1922 or ERR2221116.contigs.RAST.CDS.1734

29. precorrin-4 C11-methyltransferase, EC 2.1.1.133
   S-Adenosyl-L-methionine + Precorrin 4 => S-Adenosyl-L-homocysteine + H+ + Precorrin 5  (cytoplasm)
   Genes: ERR2221116.contigs.RAST.CDS.1730

30. precorrin-8X methylmutase, EC 5.4.1.2
   H+ + Precorrin 8 => Hydrogenobyrinate  (cytoplasm)
   Genes: ERR2221116.contigs.RAST.CDS.1726

31. alpha-ribazole 5-phosphate phosphatase, EC 3.1.3.-
   N1-(5-Phospho-alpha-D-ribosyl)-5,6-dimethylbenzimidazole + H2O => phosphate + N1-(alpha-D-ribosyl)-5,6-dimethylbenzimidazole  (cytoplasm)
   Genes: ERR2221116.contigs.RAST.CDS.2664

Genes: ERR2221116.contigs.RAST.CDS.1741, ERR2221116.contigs.RAST.CDS.1725, ERR2221116.contigs.RAST.CDS.1740, ERR2221116.contigs.RAST.CDS.4256, ERR2221116.contigs.RAST.CDS.2281, ERR2221116.contigs.RAST.CDS.1705, ERR2221116.contigs.RAST.CDS.1735, ERR2221116.contigs.RAST.CDS.1732, ERR2221116.contigs.RAST.CDS.1730, ERR2221116.contigs.RAST.CDS.1726, ERR2221116.contigs.RAST.CDS.337, ERR2221116.contigs.RAST.CDS.1922, ERR2221116.contigs.RAST.CDS.1375, ERR2221116.contigs.RAST.CDS.250, ERR2221116.contigs.RAST.CDS.2664, ERR2221116.contigs.RAST.CDS.1734, ERR2221116.contigs.RAST.CDS.1699